Organism: Falsihalocynthiibacter arcticus. Proteins placed by automatic annotation (unreviewed entries).

Sub-pathway: 5-aminolevulinate from glycine
Step 1 of 1: 5-aminolevulinate synthase (EC 2.3.1.37). Genes: RC74_15095 (A0A126V270)
  succinyl-CoA + glycine + H(+) = 5-aminolevulinate + CO2 + CoA [RHEA:12921]

Sub-pathway: coproporphyrinogen-III from 5-aminolevulinate
Step 1 of 4: porphobilinogen synthase (EC 4.2.1.24). Genes: RC74_16775 (A0A126V6E1)
  2 5-aminolevulinate = porphobilinogen + 2 H2O + H(+) [RHEA:24064]
Step 2 of 4: hydroxymethylbilane synthase (EC 2.5.1.61). Genes: hemC (RC74_08755, A0A126UZ43)
  4 porphobilinogen + H2O = hydroxymethylbilane + 4 NH4(+) [RHEA:13185]
Step 4 of 4: uroporphyrinogen decarboxylase (EC 4.1.1.37). Genes: hemE (RC74_08750, A0A126UZ63)
  uroporphyrinogen III + 4 H(+) = coproporphyrinogen III + 4 CO2 [RHEA:19865]

Sub-pathway: protoporphyrinogen-IX from coproporphyrinogen-III (AdoMet route)
Step 1 of 1: coproporphyrinogen dehydrogenase (EC 1.3.98.3). Genes: RC74_08665 (A0A126V046)
  coproporphyrinogen III + 2 S-adenosyl-L-methionine = protoporphyrinogen IX + 2 5'-deoxyadenosine + 2 L-methionine + 2 CO2 [RHEA:15425]

Sub-pathway: protoporphyrin-IX from protoporphyrinogen-IX
Step 1 of 1. Genes: RC74_05855 (A0A126UYA3)
  protoporphyrinogen IX + 3 A = protoporphyrin IX + 3 AH2 [RHEA:62000]

Pathway: protoporphyrin-IX biosynthesis (porphyrin-containing compound metabolism) in Falsihalocynthiibacter arcticus.
